Pathway: Alanine, aspartate and glutamate metabolism - Paracoccus pantotrophus
KEGG pathway ppan00250
Organism: Paracoccus pantotrophus (Prokaryotes > Bacteria > Alphaproteobacteria > Paracoccus)
The steps and any description are KEGG's general ones. This genome's genes are matched to them by orthology.
Class: Metabolism > Amino acid metabolism

[GABA (gamma-Aminobutyrate) shunt (module M00027, partly present)]
Step 1: L-Glutamate => 4-Aminobutanoate. Reaction R00261. No gene is listed for this step.
Step 2: 4-Aminobutanoate <=> Succinate semialdehyde. 4-Aminobutanoate + 2-Oxoglutarate <=> Succinate semialdehyde + L-Glutamate (R01648, EC 2.6.1.19). Catalysed by 4-aminobutyrate aminotransferase: ESD82_18940. Alternatively: 4-Aminobutanoate + Pyruvate <=> Succinate semialdehyde + L-Alanine (R10178, EC 2.6.1.96). Catalysed by 4-aminobutyrate---pyruvate transaminase: ESD82_02875.
Step 3: Succinate semialdehyde => Succinate. Succinate semialdehyde + NAD+ + H2O <=> Succinate + NADH + H+ (R00713, EC 1.2.1.16). Catalysed by succinate-semialdehyde dehydrogenase / glutarate-semialdehyde dehydrogenase: ESD82_18500, ESD82_01225, ESD82_02515, ESD82_07605, ESD82_07680, ESD82_15300. Alternatively: Succinate semialdehyde + NADP+ + H2O <=> Succinate + NADPH + H+ (R00714, EC 1.2.1.16, 1.2.1.79). Catalysed by succinate-semialdehyde dehydrogenase / glutarate-semialdehyde dehydrogenase: ESD82_18500, ESD82_01225, ESD82_02515, ESD82_07605, ESD82_07680, ESD82_15300.

[Further reactions]
  L-Glutamate <=> Ammonia + 2-Oxoglutarate. L-Glutamate + NADP+ + H2O <=> 2-Oxoglutarate + Ammonia + NADPH + H+ (R00248, EC 1.4.1.13, 1.4.1.4). Catalysed by glutamate dehydrogenase (NADP+): ESD82_06430; glutamate synthase (NADPH) large chain: gltB (ESD82_11935); glutamate synthase (NADPH) small chain: ESD82_11945.
  L-Glutamine + 2-Oxoglutarate => L-Glutamate. 2 L-Glutamate + NADP+ <=> L-Glutamine + 2-Oxoglutarate + NADPH + H+ (R00114, EC 1.4.1.13). Catalysed by glutamate synthase (NADPH) large chain: gltB; glutamate synthase (NADPH) small chain: ESD82_11945.
  L-Glutamate => L-Glutamine. ATP + L-Glutamate + Ammonia <=> ADP + Orthophosphate + L-Glutamine (R00253, EC 6.3.1.2). Catalysed by glutamine synthetase: glnA (ESD82_00395), ESD82_02045, ESD82_14930.
  L-Glutamine => Ammonia + L-Glutamate. L-Glutamine + H2O <=> L-Glutamate + Ammonia (R00256, EC 3.5.1.2, 6.3.5.5). Catalysed by carbamoyl-phosphate synthase large subunit: carB (ESD82_05685); carbamoyl-phosphate synthase small subunit: carA (ESD82_13260); phosphoribosylformylglycinamidine synthase subunit PurQ / glutaminase: purQ (ESD82_00615).
  L-Glutamine => Carbamoyl phosphate. 2 ATP + L-Glutamine + HCO3- + H2O <=> 2 ADP + Orthophosphate + L-Glutamate + Carbamoyl phosphate (R00575, EC 6.3.5.5). Catalysed by carbamoyl-phosphate synthase large subunit: carB; carbamoyl-phosphate synthase small subunit: carA.
  L-Glutamine => D-Glucosamine 6-phosphate. L-Glutamine + D-Fructose 6-phosphate <=> L-Glutamate + D-Glucosamine 6-phosphate (R00768, EC 2.6.1.16). Catalysed by glutamine---fructose-6-phosphate transaminase (isomerizing): ESD82_11885, glmS (ESD82_12515).
  L-Glutamine => 5-Phosphoribosylamine. 5-Phosphoribosylamine + Diphosphate + L-Glutamate <=> L-Glutamine + 5-Phospho-alpha-D-ribose 1-diphosphate + H2O (R01072, EC 2.4.2.14). Catalysed by amidophosphoribosyltransferase: ESD82_04130.
  (S)-1-Pyrroline-5-carboxylate <=> L-Glutamate. (S)-1-Pyrroline-5-carboxylate + NAD+ + 2 H2O <=> L-Glutamate + NADH + H+ (R00707, EC 1.2.1.88). Catalysed by RHH-type transcriptional regulator, proline utilization regulon repressor / proline dehydrogenase / delta 1-pyrroline-5-carboxylate dehydrogenase: putA (ESD82_15530).
  (S)-1-Pyrroline-5-carboxylate <=> L-Glutamate. (S)-1-Pyrroline-5-carboxylate + NADP+ + 2 H2O <=> L-Glutamate + NADPH + H+ (R00708, EC 1.2.1.88). Catalysed by RHH-type transcriptional regulator, proline utilization regulon repressor / proline dehydrogenase / delta 1-pyrroline-5-carboxylate dehydrogenase: putA.
  Pyruvate => L-Alanine. L-Alanine + NAD+ + H2O <=> Pyruvate + Ammonia + NADH + H+ (R00396, EC 1.4.1.1). Catalysed by alanine dehydrogenase: ald (ESD82_01280).
  L-Alanine => Pyruvate. L-Alanine + Glyoxylate <=> Pyruvate + Glycine (R00369, EC 2.6.1.44). Catalysed by alanine-glyoxylate transaminase / serine-glyoxylate transaminase / serine-pyruvate transaminase: ESD82_18220, ESD82_04845.
  L-Aspartate <=> Oxaloacetate. L-Aspartate + 2-Oxoglutarate <=> Oxaloacetate + L-Glutamate (R00355, EC 2.6.1.1). Catalysed by aspartate aminotransferase: ESD82_20505, ESD82_00440, ESD82_14440; aspartate aminotransferase: ESD82_12655.
  L-Aspartate => Oxaloacetate. L-Aspartate + H2O + Oxygen <=> Oxaloacetate + Ammonia + Hydrogen peroxide (R00357, EC 1.4.3.16). Catalysed by L-aspartate oxidase: ESD82_02425.
  L-Asparagine => L-Aspartate. L-Asparagine + H2O <=> L-Aspartate + Ammonia (R00485, EC 3.5.1.1). Catalysed by L-asparaginase: ESD82_02980.
  L-Aspartate => Fumarate. L-Aspartate <=> Fumarate + Ammonia (R00490, EC 4.3.1.1). Catalysed by aspartate ammonia-lyase: aspA (ESD82_00445), ESD82_00960.
  L-Aspartate => N6-(1,2-Dicarboxyethyl)-AMP. GTP + IMP + L-Aspartate <=> GDP + Orthophosphate + N6-(1,2-Dicarboxyethyl)-AMP (R01135, EC 6.3.4.4). Catalysed by adenylosuccinate synthase: ESD82_12605.
  N6-(1,2-Dicarboxyethyl)-AMP => Fumarate. N6-(1,2-Dicarboxyethyl)-AMP <=> Fumarate + AMP (R01083, EC 4.3.2.2). Catalysed by adenylosuccinate lyase: ESD82_00385.
  L-Aspartate => N-Carbamoyl-L-aspartate. Carbamoyl phosphate + L-Aspartate <=> Orthophosphate + N-Carbamoyl-L-aspartate (R01397, EC 2.1.3.2). Catalysed by aspartate carbamoyltransferase catalytic subunit: ESD82_11415.
  L-Aspartate => N-(L-Arginino)succinate. ATP + L-Citrulline + L-Aspartate <=> AMP + Diphosphate + N-(L-Arginino)succinate (R01954, EC 6.3.4.5). Catalysed by argininosuccinate synthase: ESD82_11990.
  N-(L-Arginino)succinate => Fumarate. N-(L-Arginino)succinate <=> Fumarate + L-Arginine (R01086, EC 4.3.2.1). Catalysed by argininosuccinate lyase: argH (ESD82_17285).

[Compounds on the reference map, across all species]
Ammonia; Pyruvate; L-Glutamate; 2-Oxoglutarate; Oxaloacetate; L-Alanine; Succinate; L-Aspartate; L-Glutamine; Fumarate; L-Asparagine; Citrate; Carbamoyl phosphate; Succinate semialdehyde; 4-Aminobutanoate; D-Glucosamine 6-phosphate; D-Aspartate; N-Carbamoyl-L-aspartate; 2-Oxoglutaramate; N-Acetyl-L-aspartate; 2-Oxosuccinamate; 5-Phosphoribosylamine; N-(L-Arginino)succinate; N6-(1,2-Dicarboxyethyl)-AMP; (S)-1-Pyrroline-5-carboxylate; N-Acetylaspartylglutamate; beta-Citryl-L-glutamate; N-Acetylaspartylglutamylglutamate

[Related pathways]
  Glycolysis / Gluconeogenesis; Citrate cycle (TCA cycle); Arginine biosynthesis; Purine metabolism; Pyrimidine metabolism; Glycine, serine and threonine metabolism; Monobactam biosynthesis; Lysine biosynthesis; Arginine and proline metabolism; Histidine metabolism; beta-Alanine metabolism; Cyanoamino acid metabolism; D-Amino acid metabolism; Glutathione metabolism; Amino sugar and nucleotide sugar metabolism; Pyruvate metabolism; Glyoxylate and dicarboxylate metabolism; Butanoate metabolism; C5-Branched dibasic acid metabolism; Nicotinate and nicotinamide metabolism; Pantothenate and CoA biosynthesis; Porphyrin metabolism; Nitrogen metabolism
